EMBL GEMs Microbacterium chocolatum SIT 101: Polyprenyl Metabolism
Organism: Microbacterium chocolatum SIT 101
5 reactions and 2 genes.
The model file names no subsystems; reactions are grouped by the subsystem or pathway that their identifiers have in BiGG, VMH, KEGG or MetaCyc, so a group may be only a fragment of its pathway.

1. DCPDPS
   Farnesyl diphosphate + 7 Isopentenyl diphosphate -> 7 Diphosphate + (E,E,E,E,E,E,E,Z,Z) Decaprenyl diphosphate  (cytosol)

2. UDPDPS2
   Isopentenyl diphosphate + (E,E,E,E,E,E,E,Z,Z) Decaprenyl diphosphate -> Diphosphate + Undecaprenyl diphosphate  (cytosol)
   Genes: WP_053548631.1

3. Decaprenyl synthase, EC 2.5.1.91
   Farnesyl diphosphate + 7 Isopentenyl diphosphate -> 7 Diphosphate + All trans Decaprenyl diphosphate  (cytosol)

4. Undecaprenyl-diphosphate synthase
   Isopentenyl diphosphate + All trans Decaprenyl diphosphate -> Diphosphate + Undecaprenyl diphosphate  (cytosol)
   Genes: WP_053548631.1

5. 2C-methyl-D-erythritol 2,4 cyclodiphosphate dehydratase
   2-C-methyl-D-erythritol 2,4-cyclodiphosphate + H+ -> 1-hydroxy-2-methyl-2-(E)-butenyl 4-diphosphate + H2O  (cytosol)
   Genes: WP_053547606.1